# Steroid degradation - Vibrio chaetopteri
KEGG pathway vck00984
Organism: Vibrio chaetopteri (Prokaryotes > Bacteria > other Gammaproteobacteria > Vibrio)
Derived from the reference map by orthology, which does not show that the pathway is active here.
Class: Metabolism > Xenobiotics biodegradation and metabolism

## Reactions
- 3-[(3aS,4S,5R,7aS)-5-Hydroxy-7a-methyl-1-oxooctahydro-1H-inden-4-yl]-3-oxopropanoyl-CoA => Acetyl-CoA + (3aS,4S,5R,7aS)-5-Hydroxy-7a-methyl-1-oxooctahydro-1H-indene-4-carboxyl-CoA. 3-[(3aS,4S,5R,7aS)-5-Hydroxy-7a-methyl-1-oxooctahydro-1H-inden-4-yl]-3-oxopropanoyl-CoA + CoA <=> (3aS,4S,5R,7aS)-5-Hydroxy-7a-methyl-1-oxooctahydro-1H-indene-4-carboxyl-CoA + Acetyl-CoA (R13479, EC 2.3.1.16). Catalysed by acetyl-CoA acyltransferase: fadA (PG915_00645), fadI (PG915_11840).
- 9-Carboxy-6-methyl-3,7-dioxononanoyl-CoA => Acetyl-CoA + 7-Carboxy-4-methyl-5-oxoheptanoyl-CoA. 9-Carboxy-6-methyl-3,7-dioxononanoyl-CoA + CoA <=> 7-Carboxy-4-methyl-5-oxoheptanoyl-CoA + Acetyl-CoA (R13483, EC 2.3.1.16). Catalysed by acetyl-CoA acyltransferase: fadA, fadI.
- 3,24-Dioxocholest-4-en-26-oyl-CoA => Propanoyl-CoA + 3-Oxochol-4-en-24-oyl-CoA. 3,24-Dioxocholest-4-en-26-oyl-CoA + CoA <=> 3-Oxochol-4-en-24-oyl-CoA + Propanoyl-CoA (R13467, EC 2.3.1.16). Catalysed by acetyl-CoA acyltransferase: fadA, fadI.
- 3,22-Dioxochol-4-en-24-oyl-CoA => Acetyl-CoA + 3-Oxopregnene-20-carboxyl-CoA. 3,22-Dioxochol-4-en-24-oyl-CoA + CoA <=> 3-Oxopregnene-20-carboxyl-CoA + Acetyl-CoA (R13471, EC 2.3.1.16). Catalysed by acetyl-CoA acyltransferase: fadA, fadI.
